Gut microbiome atlas model msp_0590: Glyoxylate and dicarboxylate metabolism
Organism: unclassified Parabacteroides (metagenomic species pangenome msp_0590)
9 reactions.
The model file names no subsystems; reactions are grouped by the subsystem or pathway that their identifiers have in BiGG, VMH, KEGG or MetaCyc, so a group may be only a fragment of its pathway.

reaction | equation | compartment | EC | gene rule | PMID
glycine synthase | NAD + Glycine + Tetrahydrofolate <=> NADH + CO2 + NH3 + 5-10-Methylenetetrahydrofolate | cytosol | 2.1.2.10 | - | -
glycolaldehyde:NAD+ oxidoreductase | H2O + NAD + Glycolaldehyde => NADH + 2 H+ + Glycolate | cytosol | 1.2.1.21 | - | -
(S)-2-Hydroxy-acid:oxygen 2-oxidoreductase | O2 + Glycolate => H2O2 + Glyoxalate | cytosol | 1.1.3.15 | - | -
Glycolate:NADP+ oxidoreductase | NADPH + Glyoxalate + H+ => NADP + Glycolate | cytosol | 1.1.1.79, 1.1.1.26 | - | -
Glycolate:NAD+ oxidoreductase | NADH + Glyoxalate + H+ => NAD + Glycolate | cytosol | 1.1.1.26, 1.1.1.29 | - | -
2-Phosphoglycolate phosphohydrolase | H2O + 2-Phosphoglycolate => Phosphate + H+ + Glycolate | cytosol | 3.1.3.18 | - | -
Hydroxypyruvate ketol-isomerase | Hydroxypyruvate <=> Tartronate semialdehyde | cytosol | 5.3.1.22 | - | -
(R)-3-Hydroxybutanoyl-CoA:NADP+ oxidoreductase | NADPH + H+ + Acetoacetyl-CoA => NADP + (R)-3-Hydroxybutanoyl-CoA | cytosol | 1.1.1.36 | - | -
L-Glutamate:ferredoxin oxidoreductase (transaminating) | 2-Oxoglutarate + L-Glutamine + 2 H+ + 2 Reducedferredoxin => 2 L-Glutamate + 2 Oxidizedferredoxin | cytosol | 1.4.7.1 | - | -